Pathway: Biosynthesis of unsaturated fatty acids - Vibrio cholerae O1 O395
KEGG pathway vco01040
Organism: Vibrio cholerae O1 O395 (Prokaryotes > Bacteria > other Gammaproteobacteria > Vibrio)
The steps and any description are KEGG's general ones. This genome's genes are matched to them by orthology.
Class: Metabolism > Lipid metabolism

Reactions
- Palmitoyl-CoA => Hexadecanoic acid. Palmitoyl-CoA + H2O <=> CoA + Hexadecanoic acid (R01274, EC 3.1.2.2, 3.1.2.20, 3.1.2.-). Catalysed by acyl-CoA thioesterase I: VC0395_0724; acyl-CoA thioesterase II: tesB (VC0395_A0581); acyl-CoA thioesterase: VC0395_A1305.
